A KEGG organism pathway
Organism: Methylocystis heyeri (Prokaryotes > Bacteria > Alphaproteobacteria > Methylocystis)
Derived from the reference map by orthology, which does not show that the pathway is active here.
Only part of this genome's gene assignments is listed here.

## Reactions
  3-Chloro-2-methyldienelactone => 3-Chloro-2-methylmaleylacetate. 3-Chloro-2-methyldienelactone + H2O <=> 3-Chloro-2-methylmaleylacetate (R09220, EC 3.1.1.45). Catalysed by carboxymethylenebutenolidase: H2LOC_001050, H2LOC_018365.
  2-Chloro-5-methyl-cis-dienelactone => 2-Chloro-5-methylmaleylacetate. 2-Chloro-5-methyl-cis-dienelactone + H2O <=> 2-Chloro-5-methylmaleylacetate (R09222, EC 3.1.1.45). Catalysed by carboxymethylenebutenolidase: H2LOC_001050, H2LOC_018365.

Name of this pathway: Toluene degradation - Methylocystis heyeri
KEGG pathway mhey00623
Class: Metabolism > Xenobiotics biodegradation and metabolism
